Xyloglucan biosynthesis

Organism: Hordeum vulgare
Source: Plant Reactome R-HVU-5655101; GO: xyloglucan biosynthetic process (GO:0009969)

Inferred computationally, by protein orthology, from the curated rice pathway; names of forms and residue numbers follow that pathway's proteins.

Part of: Carbohydrate metabolism

Steps (the source gives no order; links and order are inferred where one step's product is used by another):

(1) (1->4)-beta-D-glucan + UDP-xyl -> GXGG xyloglucan + UDP
(1->4)-beta-D-glucan + UDP-Xyl => GXGG xyloglucan + UDP
Compartment: Golgi lumen
Where:
  UDP-Xyl = UDP-alpha-D-xylose(2-)
  GXGG xyloglucan = GXGG xylogulcan
Next: step 2

(2) UDP-xyl + GXGG xyloglucan -> XXXG xyloglucan + UDP
2 UDP-Xyl + GXGG xyloglucan => XXXG xyloglucan + 2 H+ + 2 UDP
Compartment: Golgi lumen
Enzyme or catalyst: Xyloglucan Xylosyl transferase, xyloglucan 6-xylosyltransferase activity (EC 2.4.2.39)
Where:
  XXXG xyloglucan = XXXG xylogulcan
  Xyloglucan Xylosyl transferase = any of LOC123450037, LOC123395675, HORVU.MOREX.r3.6HG0581020, HORVU.MOREX.r3.4HG0382550, Homologues of Xyloglucan xylosyl transferase (LOC_Os03g19330)
  Homologues of Xyloglucan xylosyl transferase (LOC_Os03g19330) = any of LOC123448838, LOC123410106
Next: step 3

(3) XXXG xyloglucan + UDP-Gal -> XXLG xyloglucan + UDP
XXXG xyloglucan + UDP-Gal => XXLG xyloglucan + UDP
Compartment: Golgi lumen
Enzyme or catalyst: LOC123449686, hexosyltransferase activity (EC 2.4.1)
Where:
  UDP-Gal = UDP-alpha-D-galactose(2-)
  XXLG xyloglucan = XXLG xylogulcan

(4) XLLG xyloglucan + GDP-fuc -> XLFG xyloglucan + GDP
XLLG xyloglucan + GDP-Fuc => XLFG xyloglucan + GDP + H+
Compartment: Golgi lumen
Enzyme or catalyst: alpha-1,2-fucosyltransferase, 3-galactosyl-N-acetylglucosaminide 4-alpha-L-fucosyltransferase activity (EC 2.4.1.65)
Where:
  XLLG xyloglucan = XLLG xylogulcan
  GDP-Fuc = GDP-beta-L-fucose(2-)
  XLFG xyloglucan = XLFG xylogulcan
  alpha-1,2-fucosyltransferase = any of LOC123402132, HORVU.MOREX.r3.6HG0617610, LOC123449686, Homologues of alpha-1,2-fucosyltransferase (LOC_Os06g10930), LOC123411159, LOC123410586, LOC123412116, HORVU.MOREX.r3.5HG0486560
  Homologues of alpha-1,2-fucosyltransferase (LOC_Os06g10930) = any of LOC123411159, HORVU.MOREX.r3.7HG0663740

Genes (14): HORVU.MOREX.r3.4HG0382550, HORVU.MOREX.r3.5HG0486560, HORVU.MOREX.r3.6HG0581020, HORVU.MOREX.r3.6HG0617610, HORVU.MOREX.r3.7HG0663740, LOC123395675, LOC123402132, LOC123410106, LOC123410586, LOC123411159, LOC123412116, LOC123448838, LOC123449686, LOC123450037